Organism: Shewanella atlantica. Proteins placed by automatic annotation (unreviewed entries).

Sub-pathway: L-threonine from L-aspartate
Step 1 of 5: aspartate kinase (EC 2.7.2.4). Genes: lysC (EKG39_04950, A0A3S0RS49)
  L-aspartate + ATP = 4-phospho-L-aspartate + ADP [RHEA:23776]
Step 1 of 5: aspartate kinase (EC 2.7.2.4); homoserine dehydrogenase (EC 1.1.1.3). Genes: EKG39_13415 (A0A431W854), EKG39_03040 (A0A431WGQ1)
  L-aspartate + ATP = 4-phospho-L-aspartate + ADP [RHEA:23776]
  L-homoserine + NAD(+) = L-aspartate 4-semialdehyde + NADH + H(+) [RHEA:15757]
  L-homoserine + NADP(+) = L-aspartate 4-semialdehyde + NADPH + H(+) [RHEA:15761]
Step 2 of 5: aspartate-semialdehyde dehydrogenase (EC 1.2.1.11). Genes: asd (EKG39_00730, A0A431WG65)
  L-aspartate 4-semialdehyde + phosphate + NADP(+) = 4-phospho-L-aspartate + NADPH + H(+) [RHEA:24284]
Step 4 of 5: homoserine kinase (EC 2.7.1.39). Genes: thrB (EKG39_03035, A0A431WGR1)
  L-homoserine + ATP = O-phospho-L-homoserine + ADP + H(+) [RHEA:13985]
Step 5 of 5: threonine synthase (EC 4.2.3.1). Genes: EKG39_03030 (A0A431WH01)
  O-phospho-L-homoserine + H2O = L-threonine + phosphate [RHEA:10840]

Pathway: L-threonine biosynthesis (amino-acid biosynthesis) in Shewanella atlantica.
